RNA biosynthesis > RNA polymerase II-dependent transcription > transcription termination > R-loop removal > ribonuclease (RNH1)
Asparagus officinalis, MapMan bin assignment (PLAZA 5.0)

Identifier: 15.3.6.2.2
Parent bin: RNA biosynthesis > RNA polymerase II-dependent transcription > transcription termination > R-loop removal

Genes assigned to this bin (6):
evm.TU.AsparagusV1_07.1929.V1.1, evm.TU.AsparagusV1_02.541.V1.1, evm.TU.AsparagusV1_04.295.V1.1, evm.TU.AsparagusV1_04.271.V1.1, evm.TU.AsparagusV1_10.1621.V1.1, evm.TU.AsparagusV1_10.1858.V1.1
